glycine betaine biosynthesis III (plants)

Organism: Helianthus annuus
Source: SunflowerCyc enzyme list, placed on PMN pathways by enzyme name (computationally predicted pathway/genome database)

Identifier: PWY1F-353
Synonyms: glycine betaine biosynthesis
Pathway class: Betaine Biosynthesis
Linked pathways: choline -> choline biosynthesis I
Evidence in the reference record: computational

Summary (from the reference record of this pathway):
General background Glycine betaine (N,N,N-trimethylglycine) is a very efficient osmolyte found in a wide range of bacteria and plants, where it is accumulated at high cytoplasmic concentrations in response to osmotic stress, to act as an osmoprotectant. In addition to its osmoprotectant activity, glycine betaine is also a potent protectant against mutagenic compounds [PMID 12730887, 15802867] and radiation-induced damage [PMID 12841603]. Glycine betaine can either be taken up directly from the environment, or synthesized. A common biosynthesis pathway for glycine betaine is from choline, utilizing a two-step pathway with betaine aldehyde as intermediate. This pathway is conserved in bacteria and plants, but shows divergence in the enzymes involved. Gram-negative bacteria, Gram-positive bacteria and higher plants all use a betaine aldehyde dehydrogenase (EC 1.2.1.8) to catalyze the conversion of betaine aldehyde to glycine betaine. The choline-to-betaine aldehyde reaction, however, is divergent: Gram-negative bacteria such as E. coli, Pseudomonas aeruginosa, and Synorhizobium meliloti utilize a choline dehydrogenase (EC 1.1.99.1) (see glycine betaine biosynthesis I (Gram-negative bacteria)), Gram-positive bacteria, such as Bacillus subtilis, use an alcohol dehydrogenase (EC 1.1.1.1) (see glycine betaine biosynthesis II (Gram-positive bacteria)), while high plants use a choline monooxygenase (EC 1.14.15.7) (this pathway). Certain Gram-positive bacteria, such as Arthrobacter pascens and Arthrobacter globiformis, as well as the fungus Cylindrocarpon didymun, use yet another enzyme to catalyze this conversion: they use a soluble choline oxidase that catalyzes both steps (see choline degradation II). There exists at least one more variation for the synthesis of glycine betaine, which is found in several halotolerant bacteria. The pathway was found in Halorhodospira halochloris (previously known as Ectothiorhodospira halochloris) and several other organisms, which synthesize glycine betaine from glycine through a series of methylation reactions [PMID 10896953] (see glycine betaine biosynthesis IV (from glycine)). However, since methylation reactions are among the most energy-consuming processes in nature (the regeneration of one active methyl group of S-adenosylmethionine costs the cell 12 ATP equivalents), it is not surprising that this pathway is less common. About this pathway Glycine betain biosynthesis in plants differs from that in bacteria and animal. Plants convert choline to betaine aldehyde by the activity of choline monooxygenase, a Rieske type iron-sulfur-containing enzyme, whereas bacteria and animals catalyze this reaction utilizing either choline dehydrogenase or choline oxidase. The two enzymes of this pathway have been characterized in plants including spinach and sugar beet. Arabidopsis is generally considered a non-glycine betaine accumulating plant [PMID 12192001], yet data suggests the endogenous glycine betaine level can be induced by cold acclimation and water stress [PMID 11378169].

Steps:
1. choline + dioxygen + 2 reduced ferredoxin [iron-sulfur] cluster + 2 H+ => betaine aldehyde hydrate + H2O + 2 oxidized ferredoxin [iron-sulfur] cluster (EC 1.14.15.7; RXN1F-357)
   enzyme: choline monooxygenase, encoded by HanXRQChr06g0181381, HanXRQChr06g0181391
2. betaine aldehyde hydrate <=> betaine aldehyde + H2O (RXN-6268; spontaneous)
3. betaine aldehyde + NAD+ + H2O => 2 H+ + glycine betaine + NADH (EC 1.2.1.8; BADH-RXN)
   enzyme: betaine aldehyde dehydrogenase, encoded by HanXRQChr07g0204431, HanXRQChr09g0271671, HanXRQChr05g0155461, HanXRQChr05g0149431, HanXRQChr17g0551011, HanXRQChr15g0464961, HanXRQChr10g0304351

Genes (9): HanXRQChr06g0181381, HanXRQChr06g0181391, HanXRQChr07g0204431, HanXRQChr09g0271671, HanXRQChr05g0155461, HanXRQChr05g0149431, HanXRQChr17g0551011, HanXRQChr15g0464961, HanXRQChr10g0304351
